Chlorocyclohexane and chlorobenzene degradation - Psychrobacter cryohalolentis
KEGG pathway pcr00361
Organism: Psychrobacter cryohalolentis (Prokaryotes > Bacteria > other Gammaproteobacteria > Psychrobacter)
Genes are placed on KEGG's reference pathway by orthology. The organism may not use every step.
Class: Metabolism > Xenobiotics biodegradation and metabolism

Reactions:
1,3,4,6-Tetrachloro-1,4-cyclohexadiene => 2,4,5-Trichloro-2,5-cyclohexadiene-1-ol. 1,3,4,6-Tetrachloro-1,4-cyclohexadiene + H2O <=> 2,4,5-Trichloro-2,5-cyclohexadiene-1-ol + Hydrochloric acid (R05369, EC 3.8.1.5). Catalysed by haloalkane dehalogenase: Pcryo_1253.
2,4,5-Trichloro-2,5-cyclohexadiene-1-ol => 2,5-Dichloro-2,5-cyclohexadiene-1,4-diol. 2,4,5-Trichloro-2,5-cyclohexadiene-1-ol + H2O <=> 2,5-Dichloro-2,5-cyclohexadiene-1,4-diol + Hydrochloric acid (R05370, EC 3.8.1.5). Catalysed by haloalkane dehalogenase: Pcryo_1253.
Chloroacetic acid => Glycolate. Chloroacetic acid + H2O <=> Glycolate + Hydrochloric acid (R05287, EC 3.8.1.2). Catalysed by 2-haloacid dehalogenase: Pcryo_0968.
4-Chlorocatechol => 3-Chloro-cis,cis-muconate. 4-Chlorocatechol + Oxygen <=> 3-Chloro-cis,cis-muconate (R04258, EC 1.13.11.1). Catalysed by catechol 1,2-dioxygenase: Pcryo_1268.
3-Chloro-cis,cis-muconate => Protoanemonin. 3-Chloro-cis,cis-muconate <=> Protoanemonin + Hydrochloric acid + CO2 (R05390, EC 5.5.1.1). Catalysed by muconate cycloisomerase: Pcryo_1270.
beta-1,2,3,4,5,6-Hexachlorocyclohexane => beta-2,3,4,5,6-Pentachlorocyclohexanol. beta-1,2,3,4,5,6-Hexachlorocyclohexane + H2O <=> beta-2,3,4,5,6-Pentachlorocyclohexanol + Hydrochloric acid (R07669, EC 3.8.1.5). Catalysed by haloalkane dehalogenase: Pcryo_1253.
beta-2,3,4,5,6-Pentachlorocyclohexanol => beta-2,3,5,6-Tetrachloro-1,4-cyclohexanediol. beta-2,3,4,5,6-Pentachlorocyclohexanol + H2O <=> beta-2,3,5,6-Tetrachloro-1,4-cyclohexanediol + Hydrochloric acid (R07670, EC 3.8.1.5). Catalysed by haloalkane dehalogenase: Pcryo_1253.
Tetrachlorocatechol => Tetrachloro-cis,cis-muconate. Tetrachlorocatechol + Oxygen <=> Tetrachloro-cis,cis-muconate (R09134, EC 1.13.11.1). Catalysed by catechol 1,2-dioxygenase: Pcryo_1268.
